Steroid biosynthesis in Cuculus canorus

Class: Lipid metabolism. Proteins placed by automatic annotation (unreviewed entries).

Other members. Genes: N303_14219 (A0A091G5L7)
